Complex: Predicted complex AFDN-MAP7D3-SIPA1-SRGAP1 and others
Organism: Homo sapiens
Complex Portal accession: CPX-23448

Components:
- SRGAP2 (SLIT-ROBO Rho GTPase-activating protein 2, UniProt O75044)
- AFDN (Afadin, UniProt P55196)
- SRGAP1 (SLIT-ROBO Rho GTPase-activating protein 1, UniProt Q7Z6B7)
- MAP7D3 (MAP7 domain-containing protein 3, UniProt Q8IWC1)
- SIPA1 (Signal-induced proliferation-associated protein 1, UniProt Q96FS4)

hu.MAP: huMAP3_10496.1
Evidence: machine learning method evidence used in automatic assertion (ECO:0008004)